5-phospho-alpha-D-ribose 1-diphosphate biosynthesis in Rhodocyclus tenuis

Class: Metabolic intermediate biosynthesis. Proteins placed by automatic annotation (unreviewed entries).

Sub-pathway: 5-phospho-alpha-D-ribose 1-diphosphate from D-ribose 5-phosphate (route I)
Step 1 of 1: ribose-phosphate diphosphokinase (EC 2.7.6.1). Genes: prs (GGD90_000619, A0A840GCE5)
  D-ribose 5-phosphate + ATP = 5-phospho-alpha-D-ribose 1-diphosphate + AMP + H(+) [RHEA:15609]
